Nucleotide excision repair - Methylocapsa polymorpha
KEGG pathway mpol03420
Organism: Methylocapsa polymorpha (Prokaryotes > Bacteria > Alphaproteobacteria > Methylocapsa)
Projected from a reference pathway through KEGG orthologs, so not all of it need apply to this organism.
Class: Genetic Information Processing > Replication and repair

[Genes]
uvrA (RZS28_02960): (GenBank) excinuclease ABC subunit UvrA [K03701]
uvrB (RZS28_02930): (GenBank) excinuclease ABC subunit UvrB [K03702]
uvrC (RZS28_11770): (GenBank) excinuclease ABC subunit UvrC [K03703]
RZS28_14240: ATP-dependent helicase [K03657; EC 5.6.2.4]
RZS28_18225: UvrD-helicase domain-containing protein [K03657; EC 5.6.2.4]
RZS28_19195: ATP-dependent helicase [K03657; EC 5.6.2.4]
RZS28_19825: UvrD-helicase domain-containing protein [K03657; EC 5.6.2.4]
polA (RZS28_03265): (GenBank) DNA polymerase I [K02335; EC 2.7.7.7]
ligA (RZS28_04480): (GenBank) NAD-dependent DNA ligase LigA [K01972; EC 6.5.1.2]
